Porphyrin metabolism - Acanthamoeba castellanii
KEGG pathway acan00860
Organism: Acanthamoeba castellanii (Eukaryotes > Protists > Amoebozoa > Acanthamoeba)
Projected from a reference pathway through KEGG orthologs, so not all of it need apply to this organism.
Class: Metabolism > Metabolism of cofactors and vitamins

[Heme biosynthesis, plants and bacteria, glutamate => heme (module M00121, partly present)]
(1) L-Glutamate => L-Glutamyl-tRNA(Glu). tRNA(Glu) + L-Glutamate + ATP <=> L-Glutamyl-tRNA(Glu) + Diphosphate + AMP (R05578, EC 6.1.1.17). Catalysed by glutamyl-tRNA synthetase: ACA1_009910, ACA1_132360.
(2) L-Glutamyl-tRNA(Glu) => (S)-4-Amino-5-oxopentanoate. Reaction R04109. No gene is listed for this step.
(3) (S)-4-Amino-5-oxopentanoate => 5-Aminolevulinate. Reaction R02272. No gene is listed for this step.
(4) 5-Aminolevulinate => Porphobilinogen. 2 5-Aminolevulinate <=> Porphobilinogen + 2 H2O (R00036, EC 4.2.1.24). Catalysed by porphobilinogen synthase: ACA1_258320.
(5) Porphobilinogen => Hydroxymethylbilane. Reaction R00084. No gene is listed for this step.
(6) Hydroxymethylbilane => Uroporphyrinogen III. Hydroxymethylbilane <=> Uroporphyrinogen III + H2O (R03165, EC 4.2.1.75). Catalysed by uroporphyrinogen-III synthase: ACA1_190010.
(7) Uroporphyrinogen III => Coproporphyrinogen III. Uroporphyrinogen III <=> Coproporphyrinogen III + 4 CO2 (R03197, EC 4.1.1.37). Catalysed by uroporphyrinogen decarboxylase: ACA1_333350.
(8) Coproporphyrinogen III => Protoporphyrinogen IX. Coproporphyrinogen III + Oxygen <=> Protoporphyrinogen IX + 2 CO2 + 2 H2O (R03220, EC 1.3.3.3). Catalysed by coproporphyrinogen III oxidase: ACA1_058760.
(9) Protoporphyrinogen IX => Protoporphyrin. Protoporphyrinogen IX + 3 Oxygen <=> Protoporphyrin + 3 Hydrogen peroxide (R03222, EC 1.3.3.4). Catalysed by protoporphyrinogen/coproporphyrinogen III oxidase: ACA1_115400.
(10) Protoporphyrin => Heme. Reaction R00310. No gene is listed for this step.

[Further reactions]
- Cob(II)yrinate a,c diamide => Adenosyl cobyrinate a,c diamide. 2 ATP + 2 Cob(II)yrinate a,c diamide + [Reduced NADPH---hemoprotein reductase] <=> 2 Triphosphate + 2 Adenosyl cobyrinate a,c diamide + [Oxidized NADPH---hemoprotein reductase] (R12184, EC 2.5.1.17). Catalysed by cob(I)alamin adenosyltransferase: ACA1_001520, ACA1_187780.
- Coproporphyrinogen III => Coproporphyrin III. Coproporphyrinogen III + 3 Oxygen <=> Coproporphyrin III + 3 Hydrogen peroxide (R04178, EC 1.3.3.15). Catalysed by protoporphyrinogen/coproporphyrinogen III oxidase: ACA1_115400.
- Cob(I)yrinate a,c diamide => Adenosyl cobyrinate a,c diamide. Cob(I)yrinate a,c diamide + ATP <=> Adenosyl cobyrinate a,c diamide + Triphosphate (R05220, EC 2.5.1.17). Catalysed by cob(I)alamin adenosyltransferase: ACA1_001520, ACA1_187780.
- Uroporphyrinogen I => Coproporphyrinogen I. Uroporphyrinogen I <=> Coproporphyrinogen I + 4 CO2 (R04972, EC 4.1.1.37). Catalysed by uroporphyrinogen decarboxylase: ACA1_333350.
- Chlorophyllide => 7(1)-Hydroxychlorophyllide a. Chlorophyllide + Oxygen + NADPH + H+ <=> 7(1)-Hydroxychlorophyllide a + H2O + NADP+ (R08203, EC 1.14.13.122). Catalysed by chlorophyllide a oxygenase: ACA1_033380.
- 7(1)-Hydroxychlorophyllide a => Chlorophyllide b. 7(1)-Hydroxychlorophyllide a + Oxygen + NADPH + H+ <=> Chlorophyllide b + 2 H2O + NADP+ (R08204, EC 1.14.13.122). Catalysed by chlorophyllide a oxygenase: ACA1_033380.
- Fe2+ => Fe3+. Oxygen + 4 Fe2+ + 4 H+ <=> 4 Fe3+ + 2 H2O (R00078, EC 1.16.3.1). Catalysed by frataxin: ACA1_219430.
- Bilirubin beta-diglucuronide => D-Urobilinogen. Bilirubin beta-diglucuronide + 2 H2O + 3 Reduced acceptor <=> D-Urobilinogen + 2 D-Glucuronate + 3 Acceptor (R04979, EC 3.2.1.31). Catalysed by beta-glucuronidase: ACA1_089330, ACA1_089760.
- Heme => Cytochrome c. Cytochrome c <=> Apocytochrome c + Heme (R02480, EC 4.4.1.17). Catalysed by cytochrome c heme-lyase: ACA1_373860.
- Heme => Heme O. Heme + H2O + trans,trans-Farnesyl diphosphate <=> Heme O + Diphosphate (R07411, EC 2.5.1.141). Catalysed by heme o synthase: ACA1_267150.
- Heme O => Heme A. Heme O + H2O + 2 Acceptor <=> Heme A + 2 Reduced acceptor (R07412, EC 1.17.99.9). Catalysed by heme a synthase: ACA1_374440.
- Cob(I)alamin => Cobamide coenzyme. ATP + Cob(I)alamin <=> Triphosphate + Cobamide coenzyme (R01492, EC 2.5.1.17). Catalysed by cob(I)alamin adenosyltransferase: ACA1_001520, ACA1_187780.
- Cobinamide => Adenosyl cobinamide. ATP + Cobinamide <=> Triphosphate + Adenosyl cobinamide (R07268, EC 2.5.1.17). Catalysed by cob(I)alamin adenosyltransferase: ACA1_001520, ACA1_187780.
